AMP biosynthesis via de novo pathway in Pipistrellus kuhlii

Class: Purine metabolism. Proteins placed by automatic annotation (unreviewed entries).

Sub-pathway: AMP from IMP
Step 1 of 2: adenylosuccinate synthase (EC 6.3.4.4). Genes: ADSSL1 (mPipKuh1_000404, A0A7J7R1N8), ADSS (mPipKuh1_000403, A0A7J7TPW2)
  IMP + L-aspartate + GTP = N(6)-(1,2-dicarboxyethyl)-AMP + GDP + phosphate + 2 H(+) [RHEA:15753]
Step 2 of 2: adenylosuccinate lyase (EC 4.3.2.2). Genes: mPipKuh1_000402 (A0A7J7ZF65)
  (2S)-2-[5-amino-1-(5-phospho-beta-D-ribosyl)imidazole-4-carboxamido]succinate = 5-amino-1-(5-phospho-beta-D-ribosyl)imidazole-4-carboxamide + fumarate [RHEA:23920]
  N(6)-(1,2-dicarboxyethyl)-AMP = fumarate + AMP [RHEA:16853]
